Purine nucleoside salvage in Corallococcus exercitus

Class: Purine metabolism. Proteins placed by automatic annotation (unreviewed entries).

Member: purine-nucleoside phosphorylase (EC 2.4.2.1). Genes: HMI49_40400 (A0A7Y4KUL0)
  a purine D-ribonucleoside + phosphate = a purine nucleobase + alpha-D-ribose 1-phosphate [RHEA:19805]
